Naphthalene degradation - Azospirillum oryzae
KEGG pathway aoz00626
Organism: Azospirillum oryzae (Prokaryotes > Bacteria > Alphaproteobacteria > Azospirillum)
Genes are placed on KEGG's reference pathway by orthology. The organism may not use every step.
Only part of this genome's gene assignments is listed here.
Class: Metabolism > Xenobiotics biodegradation and metabolism

## Reactions
- 1-Hydroxymethylnaphthalene => 1-Naphthaldehyde. 1-Hydroxymethylnaphthalene + NAD+ <=> 1-Naphthaldehyde + NADH + H+ (R06917, EC 1.1.1.1). Catalysed by alcohol dehydrogenase: HUE56_01345; S-(hydroxymethyl)glutathione dehydrogenase / alcohol dehydrogenase: HUE56_02875; acetaldehyde dehydrogenase / alcohol dehydrogenase: adhE (HUE56_25325).
- (2-Naphthyl)methanol => 2-Naphthaldehyde. (2-Naphthyl)methanol + NAD+ <=> 2-Naphthaldehyde + NADH + H+ (R06927, EC 1.1.1.1). Catalysed by alcohol dehydrogenase: HUE56_01345; S-(hydroxymethyl)glutathione dehydrogenase / alcohol dehydrogenase: HUE56_02875; acetaldehyde dehydrogenase / alcohol dehydrogenase: adhE.
